Siroheme biosynthesis in Aspergillus alliaceus

Class: Porphyrin-containing compound metabolism. Proteins placed by automatic annotation (unreviewed entries).

Sub-pathway: sirohydrochlorin from precorrin-2
Step 1 of 1: precorrin-2 dehydrogenase (EC 1.3.1.76). Genes: MET8 (ETB97_000342, A0A8H6A729)
  precorrin-2 + NAD(+) = sirohydrochlorin + NADH + 2 H(+) [RHEA:15613]
